Clusters of the STRING functional association network
Organism: Ornithorhynchus anatinus

MHC class II protein complex: CD74, F7F1H7_ORNAN, HLA-DRA, F7EB27_ORNAN, F6SXK4_ORNAN
Mixed, incl. Immune response to tumor cell, and Granzyme-mediated programmed cell death signaling pathway: F7BHK4_ORNAN, F6SRS8_ORNAN, SRGN, F6VBR1_ORNAN, F7DI99_ORNAN, F7EAF2_ORNAN, LOC100087695, F6U0Q1_ORNAN, PRSS57, F6SVH0_ORNAN, F7F5X3_ORNAN
Immune response to tumor cell, and Protein localization to secretory granule: F7BHK4_ORNAN, SRGN, LOC100087695, F6U0Q1_ORNAN, PRSS57
Mixed, incl. Sulfuric ester hydrolase activity, and Lysosomal oligosaccharide catabolism: SPAM1, HYAL4, GALNS, PTTG1IP, F6XNF7_ORNAN, IDS, ST3GAL2, F7EZP1_ORNAN, GNS, F7DHU3_ORNAN, F7BNU8_ORNAN, F6UW47_ORNAN, ARSE, ARSH, F6UVX9_ORNAN, MXRA5, F7ECA4_ORNAN, HYAL2, BOD1L1, SLC38A11, ARSK, F7EQ57_ORNAN, DNASE2, FUCA2, ARSB, PITHD1, CPVL, ANOS1, SCPEP1, F6SHM5_ORNAN, F6ZHT3_ORNAN, IDUA, SCRG1, SULF2, F7FA08_ORNAN, GLB1, SULF1, R3HCC1, FUCA1, F7EPY5_ORNAN, SUMF1, F6UYU2_ORNAN, F7G819_ORNAN, F7G2F8_ORNAN, F7G254_ORNAN, F7G644_ORNAN, MANBA, K7E7K0_ORNAN, C2H16orf96, K7E7X8_ORNAN, MAN2B1, K7E9F2_ORNAN, ZNF142, K7EFL7_ORNAN, K7EFM1_ORNAN, K7EG03_ORNAN, K7EI34_ORNAN, K7EI49_ORNAN
Sulfuric ester hydrolase activity, and Lysosomal oligosaccharide catabolism: SPAM1, HYAL4, GALNS, IDS, GNS, F6UW47_ORNAN, ARSH, F6UVX9_ORNAN, HYAL2, ARSK, F7EQ57_ORNAN, DNASE2, ARSB, F6SHM5_ORNAN, F6ZHT3_ORNAN, IDUA, SCRG1, SULF2, SULF1, F7EPY5_ORNAN, SUMF1, F7G819_ORNAN, F7G254_ORNAN, MANBA, K7E7K0_ORNAN, K7E7X8_ORNAN, MAN2B1, K7E9F2_ORNAN, K7EFL7_ORNAN, K7EFM1_ORNAN, K7EG03_ORNAN, K7EI34_ORNAN, K7EI49_ORNAN
Sulfuric ester hydrolase activity, and Hyaluronidase: SPAM1, HYAL4, GALNS, IDS, GNS, F6UW47_ORNAN, ARSH, F6UVX9_ORNAN, HYAL2, ARSK, DNASE2, ARSB, F6SHM5_ORNAN, F6ZHT3_ORNAN, IDUA, SULF2, SULF1, F7EPY5_ORNAN, SUMF1, F7G254_ORNAN, K7EFL7_ORNAN
Sulfuric ester hydrolase activity, and Sulfatase-modifying factor enzyme: GALNS, GNS, F6UW47_ORNAN, ARSH, F6UVX9_ORNAN, ARSK, DNASE2, F6SHM5_ORNAN, SULF1, F7EPY5_ORNAN, SUMF1, F7G254_ORNAN, K7EFL7_ORNAN
Sulfatase-modifying factor enzyme, and N-acetylgalactosamine-6-sulfatase activity: GALNS, ARSK, F6SHM5_ORNAN, SUMF1, F7G254_ORNAN, K7EFL7_ORNAN
Glycosaminoglycan degradation: SPAM1, HYAL4, IDS, HYAL2, ARSB, IDUA
Lysosomal oligosaccharide catabolism: F7G819_ORNAN, MANBA, K7E7X8_ORNAN, MAN2B1, K7EI49_ORNAN
Mixed, incl. Keratan sulfate degradation, and Serine carboxypeptidase: PTTG1IP, F6XNF7_ORNAN, ST3GAL2, F7EZP1_ORNAN, F7DHU3_ORNAN, F7BNU8_ORNAN, F7ECA4_ORNAN, BOD1L1, SLC38A11, FUCA2, PITHD1, CPVL, SCPEP1, F7FA08_ORNAN, GLB1, R3HCC1, FUCA1, F6UYU2_ORNAN, F7G2F8_ORNAN, C2H16orf96, ZNF142
Keratan sulfate degradation, and Alpha-L-fucosidase: F6XNF7_ORNAN, ST3GAL2, F7EZP1_ORNAN, F7DHU3_ORNAN, F7BNU8_ORNAN, BOD1L1, FUCA2, PITHD1, CPVL, F7FA08_ORNAN, GLB1, FUCA1, F6UYU2_ORNAN, F7G2F8_ORNAN
Mixed, incl. Sialidase, and Globoside metabolic process: F6XNF7_ORNAN, ST3GAL2, F7BNU8_ORNAN, F7FA08_ORNAN, GLB1
Mixed, incl. Alpha-L-fucosidase, and PITH domain: F7DHU3_ORNAN, BOD1L1, FUCA2, PITHD1, FUCA1, F6UYU2_ORNAN
RNA recognition motif, and CRD-mediated mRNA stabilization: FUBP3, YBX3, HNRNPD, HNRNPH3, F6VFQ7_ORNAN, F6ZKB1_ORNAN, HNRNPR, PTBP3, SRSF10, SRSF7, HNRNPDL, HNRNPAB, F7C5X9_ORNAN, FUS, HNRNPM-2, PUF60, SRSF1, SRSF6, F7G2A7_ORNAN, HNRNPA2B1, PTBP1, FUBP1, SYNCRIP, HNRNPH1, HNRNPU, HNRNPM, ZNF207, F7DQG4_ORNAN, RBMX, YBX1, HNRNPA0, RBM3, HNRNPLL, SRSF5, F7G193_ORNAN, TPRG1, TRA2B, PCBP4, F6VM68_ORNAN, TRA2A, ELAVL1, TAF15, HNRNPK, SRSF4, F7FSW4_ORNAN, HNRNPC, TNPO1, SRSF3, HNRNPUL2, F6UFR5_ORNAN, ELAVL1-2, K7E6F9_ORNAN, ILF3, K7E9L5_ORNAN, K7E9R2_ORNAN, SRSF10-2, K7EB27_ORNAN, K7ECN6_ORNAN
Mixed, incl. Sulfatide binding, and Negative regulation of intracellular transport of viral material: F7DZE0_ORNAN, F6ZWP0_ORNAN, F6SN74_ORNAN, F6UTA9_ORNAN, F6W2W5_ORNAN, F6YNU5_ORNAN, F7F3Z2_ORNAN, F6YE70_ORNAN, TMEM106B, CLN3, CLN5, CLN6, F6QGD6_ORNAN, TPP1, MAP6, K7EHE8_ORNAN
Sulfatide binding, and Positive regulation of GTP binding: F6ZWP0_ORNAN, F6SN74_ORNAN, F6UTA9_ORNAN, F7F3Z2_ORNAN, TMEM106B, CLN3, CLN5, CLN6, TPP1, MAP6, K7EHE8_ORNAN
Sulfatide binding: F6SN74_ORNAN, F7F3Z2_ORNAN, CLN5, CLN6, TPP1
RNA recognition motif, and CRD-mediated mRNA stabilization: YBX3, HNRNPD, HNRNPH3, F6VFQ7_ORNAN, F6ZKB1_ORNAN, HNRNPR, PTBP3, SRSF10, SRSF7, HNRNPDL, HNRNPAB, FUS, HNRNPM-2, SRSF1, SRSF6, F7G2A7_ORNAN, HNRNPA2B1, PTBP1, SYNCRIP, HNRNPH1, HNRNPU, F7DQG4_ORNAN, RBMX, YBX1, HNRNPA0, RBM3, HNRNPLL, SRSF5, F7G193_ORNAN, TRA2B, PCBP4, F6VM68_ORNAN, TRA2A, ELAVL1, TAF15, HNRNPK, SRSF4, F7FSW4_ORNAN, HNRNPC, TNPO1, SRSF3, HNRNPUL2, F6UFR5_ORNAN, ELAVL1-2, K7E6F9_ORNAN, ILF3, K7E9L5_ORNAN, K7E9R2_ORNAN, SRSF10-2, K7EB27_ORNAN
Negative regulation of intracellular transport of viral material, and Palmitoyl protein thioesterase: F7DZE0_ORNAN, F6W2W5_ORNAN, F6YNU5_ORNAN, F6YE70_ORNAN, F6QGD6_ORNAN
RNA recognition motif, and Heterogeneous nuclear ribonucleoprotein U, SPRY domain: YBX3, HNRNPD, HNRNPH3, F6VFQ7_ORNAN, F6ZKB1_ORNAN, HNRNPR, PTBP3, SRSF10, SRSF7, HNRNPDL, HNRNPAB, FUS, HNRNPM-2, SRSF1, SRSF6, F7G2A7_ORNAN, HNRNPA2B1, PTBP1, SYNCRIP, HNRNPH1, HNRNPU, F7DQG4_ORNAN, RBMX, YBX1, HNRNPA0, HNRNPLL, SRSF5, F7G193_ORNAN, TRA2B, PCBP4, F6VM68_ORNAN, TRA2A, ELAVL1, TAF15, HNRNPK, SRSF4, F7FSW4_ORNAN, HNRNPC, TNPO1, SRSF3, HNRNPUL2, F6UFR5_ORNAN, ELAVL1-2, SRSF10-2, K7EB27_ORNAN
Mixed, incl. Peptidase family M13, and Dipeptidyl-peptidase activity: F7F7T8_ORNAN, F7AQC7_ORNAN, ECE1-2, F6SWZ4_ORNAN, CLTRN, ACE2, F6S8L7_ORNAN, F7BP21_ORNAN, PREP, MEP1B, DPP4, FYCO1, SLC6A20, APEH, F6RHR2_ORNAN, MEP1A, DPP8, F6XNM4_ORNAN, MME, F6YTY0_ORNAN, PRCP, F6ZEF3_ORNAN, XPNPEP2, GOLGA3, SLC6A19, SLC6A18, ECE1, MMEL1, F7EBS3_ORNAN, DPP7, K7EAF3_ORNAN, K7EB68_ORNAN, K7EBS7_ORNAN, K7EDH4_ORNAN, K7EEX6_ORNAN
Mixed, incl. Peptidase family M13, and Neutral amino acid SLC6 transporter: F7F7T8_ORNAN, F7AQC7_ORNAN, ECE1-2, CLTRN, ACE2, F6S8L7_ORNAN, MEP1B, DPP4, FYCO1, SLC6A20, MEP1A, F6XNM4_ORNAN, MME, PRCP, F6ZEF3_ORNAN, XPNPEP2, SLC6A19, SLC6A18, ECE1, MMEL1, K7EAF3_ORNAN, K7EB68_ORNAN, K7EEX6_ORNAN
Mixed, incl. Meprin alpha/beta subunit, and Renal amino acid transporter: CLTRN, ACE2, F6S8L7_ORNAN, MEP1B, DPP4, MEP1A, PRCP, XPNPEP2, SLC6A19, SLC6A18
Meprin alpha/beta subunit, and Peptidase S28: ACE2, MEP1B, DPP4, MEP1A, PRCP
Peptidase family M13: F7F7T8_ORNAN, F7AQC7_ORNAN, ECE1-2, F6XNM4_ORNAN, MME, F6ZEF3_ORNAN, ECE1, MMEL1, K7EAF3_ORNAN, K7EB68_ORNAN, K7EEX6_ORNAN
RNA recognition motif, and Heterogeneous nuclear ribonucleoprotein U, SPRY domain: HNRNPD, HNRNPH3, F6ZKB1_ORNAN, HNRNPR, SRSF10, SRSF7, HNRNPDL, HNRNPAB, HNRNPM-2, SRSF1, SRSF6, HNRNPA2B1, PTBP1, SYNCRIP, HNRNPH1, HNRNPU, F7DQG4_ORNAN, RBMX, YBX1, HNRNPA0, HNRNPLL, SRSF5, F7G193_ORNAN, TRA2B, PCBP4, F6VM68_ORNAN, TRA2A, ELAVL1, TAF15, HNRNPK, SRSF4, F7FSW4_ORNAN, HNRNPC, SRSF3, HNRNPUL2, F6UFR5_ORNAN, ELAVL1-2, SRSF10-2, K7EB27_ORNAN
Peptidase family M13: F7AQC7_ORNAN, F6XNM4_ORNAN, MME, F6ZEF3_ORNAN, K7EB68_ORNAN
Dipeptidyl-peptidase activity, and Peptidase S9, serine active site: F6SWZ4_ORNAN, F7BP21_ORNAN, PREP, APEH, F6RHR2_ORNAN, DPP8, F6YTY0_ORNAN, GOLGA3, F7EBS3_ORNAN, DPP7, K7EBS7_ORNAN, K7EDH4_ORNAN
RNA recognition motif: HNRNPD, HNRNPH3, F6ZKB1_ORNAN, HNRNPR, SRSF10, SRSF7, HNRNPDL, HNRNPAB, HNRNPM-2, SRSF1, SRSF6, HNRNPA2B1, PTBP1, SYNCRIP, HNRNPH1, HNRNPU, F7DQG4_ORNAN, RBMX, YBX1, HNRNPA0, SRSF5, TRA2B, F6VM68_ORNAN, TRA2A, ELAVL1, TAF15, HNRNPK, SRSF4, F7FSW4_ORNAN, HNRNPC, SRSF3, F6UFR5_ORNAN, ELAVL1-2, SRSF10-2
Serine carboxypeptidase S28, and Glycosyl hydrolases family 38 C-terminal domain: F7BP21_ORNAN, F6RHR2_ORNAN, GOLGA3, F7EBS3_ORNAN, DPP7, K7EDH4_ORNAN
RNA recognition motif domain, and Heterogeneous nuclear ribonucleoprotein U, SPRY domain: HNRNPD, HNRNPH3, F6ZKB1_ORNAN, HNRNPR, SRSF10, SRSF7, HNRNPDL, HNRNPM-2, SRSF1, SRSF6, HNRNPA2B1, SYNCRIP, HNRNPH1, HNRNPU, F7DQG4_ORNAN, RBMX, YBX1, SRSF5, TRA2B, F6VM68_ORNAN, TRA2A, TAF15, HNRNPK, SRSF4, F7FSW4_ORNAN, HNRNPC, SRSF3, F6UFR5_ORNAN, SRSF10-2
Prolyl oligopeptidase family, and Dipeptidyl peptidase IV (DPP IV) N-terminal region: F6SWZ4_ORNAN, PREP, APEH, DPP8, F6YTY0_ORNAN, K7EBS7_ORNAN
Mixed, incl. Peptidase family M3, and Aminopeptidase activity: F6RDE9_ORNAN, NPEPPS, F6Z6R3_ORNAN, ERAP2, FBXO28, DLP1_ORNAN, CUEDC2, NLN, F7E5V2_ORNAN, PITRM1, MIPEP, PGPEP1, RNF166, MYNN, ENSOANP00000017904, TPP2, F6RCK4_ORNAN, TRHDE, F7DKU4_ORNAN, ATP23, BLMH, KLHL28, ENSOANP00000022678, THOP1, XPNPEP3, PREPL, F6WPD6_ORNAN, F6QD43_ORNAN, F6S1J2_ORNAN, DPP3, K7EHJ9_ORNAN
Mixed, incl. Peptidase family M3, and Aminopeptidase: F6RDE9_ORNAN, NPEPPS, F6Z6R3_ORNAN, ERAP2, DLP1_ORNAN, NLN, PITRM1, MIPEP, PGPEP1, TPP2, F6RCK4_ORNAN, TRHDE, ATP23, BLMH, ENSOANP00000022678, THOP1, XPNPEP3, F6WPD6_ORNAN, F6QD43_ORNAN, F6S1J2_ORNAN, DPP3, K7EHJ9_ORNAN
Mixed, incl. Peptidase family M3, and Aminopeptidase: F6RDE9_ORNAN, NPEPPS, F6Z6R3_ORNAN, ERAP2, NLN, MIPEP, PGPEP1, TPP2, F6RCK4_ORNAN, ATP23, BLMH, THOP1, XPNPEP3, F6QD43_ORNAN, DPP3, K7EHJ9_ORNAN
Aminopeptidase P, N-terminal, and Mitochondrial protein processing: MIPEP, F6RCK4_ORNAN, ATP23, XPNPEP3, DPP3
RNA recognition motif domain, and DNA topoisomerase binding: HNRNPH3, F6ZKB1_ORNAN, HNRNPR, SRSF10, SRSF7, HNRNPDL, HNRNPM-2, SRSF1, SRSF6, HNRNPA2B1, HNRNPH1, HNRNPU, RBMX, SRSF5, TRA2B, F6VM68_ORNAN, TRA2A, HNRNPK, SRSF4, F7FSW4_ORNAN, HNRNPC, SRSF3, F6UFR5_ORNAN, SRSF10-2
Aminopeptidase, and Tripeptidyl-peptidase activity: NPEPPS, F6Z6R3_ORNAN, ERAP2, PGPEP1, TPP2, BLMH
Mixed, incl. Serine/arginine-rich splicing factor 4 (SRSF4)-like, RNA recognition motif 2, and Primary miRNA processing: F6ZKB1_ORNAN, SRSF10, SRSF7, SRSF1, SRSF6, TRA2B, TRA2A, SRSF4, F7FSW4_ORNAN, SRSF3, SRSF10-2
